L-isoleucine biosynthesis in Thiosulfativibrio zosterae

Class: Amino-acid biosynthesis. Proteins placed by automatic annotation (unreviewed entries).

Sub-pathway: 2-oxobutanoate from L-threonine
Step 1 of 1: threonine ammonia-lyase (EC 4.3.1.19). Genes: ilvA2 (THMIRHAT_11700, A0A6F8PN05)
  L-threonine = 2-oxobutanoate + NH4(+) [RHEA:22108]

Sub-pathway: L-isoleucine from 2-oxobutanoate
Step 1 of 4: acetolactate synthase (EC 2.2.1.6). Genes: ilvH (THMIRHAT_18070, A0A6F8PPL0), ilvI (THMIRHAT_18080, A0A6F8PPL2)
  2 pyruvate + H(+) = (2S)-2-acetolactate + CO2 [RHEA:25249]
Step 2 of 4: ketol-acid reductoisomerase (NADP(+)) (EC 1.1.1.86); ketol-acid reductoisomerase [NAD(P)(+)] (EC 1.1.1.383). Genes: ilvC (THMIRHAT_18060, A0A6F8PPZ2)
  (2R)-2,3-dihydroxy-3-methylbutanoate + NADP(+) = (2S)-2-acetolactate + NADPH + H(+) [RHEA:22068]
  (2R,3R)-2,3-dihydroxy-3-methylpentanoate + NADP(+) = (S)-2-ethyl-2-hydroxy-3-oxobutanoate + NADPH + H(+) [RHEA:13493]
Step 3 of 4: dihydroxy-acid dehydratase (EC 4.2.1.9). Genes: ilvD (THMIRHAT_06930, A0A6F8PLM6)
  (2R)-2,3-dihydroxy-3-methylbutanoate = 3-methyl-2-oxobutanoate + H2O [RHEA:24809]
  (2R,3R)-2,3-dihydroxy-3-methylpentanoate = (S)-3-methyl-2-oxopentanoate + H2O [RHEA:27694]
Step 4 of 4: branched-chain-amino-acid transaminase (EC 2.6.1.42). Genes: ilvE (THMIRHAT_06360, A0A6F8PLM1)
  L-leucine + 2-oxoglutarate = 4-methyl-2-oxopentanoate + L-glutamate [RHEA:18321]
  L-isoleucine + 2-oxoglutarate = (S)-3-methyl-2-oxopentanoate + L-glutamate [RHEA:24801]
  L-valine + 2-oxoglutarate = 3-methyl-2-oxobutanoate + L-glutamate [RHEA:24813]
